glyoxylate cycle

Organism: Dokdonia sp. MED134
Source: GCF_000152925Cyc (gene list; steps from MetaCyc) (computationally predicted pathway/genome database)

Reaction steps:
1. acetyl-CoA + H2O + oxaloacetate => citrate + coenzyme A + H+ (EC 2.3.3.3, 2.3.3.16, 2.3.3.1; CITSYN-RXN)
   follows step 6
2. citrate <=> cis-aconitate + H2O (EC 4.2.1.3; ACONITATEDEHYDR-RXN)
3. cis-aconitate + H2O <=> D-threo-isocitrate (EC 4.2.1.3; ACONITATEHYDR-RXN)
4. D-threo-isocitrate => glyoxylate + succinate (EC 4.1.3.1; ISOCIT-CLEAV-RXN)
5. acetyl-CoA + H2O + glyoxylate => H+ + (S)-malate + coenzyme A (EC 2.3.3.9; MALSYN-RXN)
6. (S)-malate + NAD+ <=> oxaloacetate + NADH + H+ (EC 1.1.1.37; MALATE-DEH-RXN)

Genes (6): MED134_RS05545, MED134_RS05540, MED134_RS12385, MED134_RS00865, MED134_RS11265, MED134_RS12780

Identifier: GLYOXYLATE-BYPASS
Synonyms: glyoxylate bypass; glyoxylate shunt
Pathway class: Generation of Precursor Metabolites and Energy
Part of: superpathway of glyoxylate cycle and fatty acid degradation; superpathway of glyoxylate bypass and TCA
Linked pathways: acetyl-CoA -> pyruvate decarboxylation to acetyl CoA I; succinate -> Biosynthesis
Expected taxonomic range: Archaea; Eukaryota; Bacteria
Key reactions: isocitrate lyase; malate synthase G
References: PMID 2512996, 11173291, 13430766, 6389540, 6329757, 627278, 6378912

Summary (from the reference record of this pathway):
The glyoxylate cycle is a sequence of anaplerotic reactions (reactions that form metabolic intermediates for biosynthesis) that enables an organism to use substrates that enter central carbon metabolism at the level of acetyl-CoA as the sole carbon source. Such substrates include fatty acids, alcohols, and esters (often the products of fermentation), as well as waxes, alkenes, and methylated compounds. The pathway does not occur in vertebrates, but it is found in plants and certain bacteria, fungi, and invertebrates.

The pathway is essentially a modified version of the TCA cycle I (prokaryotic) that bypasses those steps in the cycle that lead to a loss of CO2. Acetyl-CoA enters the cycle at two steps, but no carbon escapes it in the form of CO2.

The glyoxylate cycle uses a two-step bypass. One key enzyme, isocitrate lyase (EC 4.1.3.1), converts D-threo-isocitrate to form succinate and glyoxylate. A second key enzyme, malate synthase (EC 2.3.3.9), condenses glyoxylate and a second molecule of acetyl-CoA to form (S)-malate. The subsequent oxidation of malate regenerates the initial acetyl-CoA acceptor molecule of the TCA cycle, oxaloacetate. Thus, the succinate that was formed by isocitrate lyase (EC 4.1.3.1) can be withdrawn from the cycle and used for cell carbon biosynthesis.

The pathway was originally discovered in bacteria [PMID 13430766], but later was found to operate in some eukaryotic organisms as well. In plants the cycle is invovled in the metabolism of storage oils during germination of seeds [Brownleader97]. The cycle also operates in developing eggs of nematodes, where it converts triacylglycerols to carbohydrates [PMID 627278].

In Escherichia coli the pathway is active when growth on 2 carbon compounds requires conservation of 4 carbon TCA intermediates. Two acetyl-CoA are taken up per turn. The glyoxylate cycle is repressed during growth on glucose and induced by growth on acetate [PMID 2512996, 6378912, 6389540, 6329757].

It should be notes that some organisms possess alternative pathways that convert acetyl-CoA to 4 carbon biosynthetic intermediates, such as the ethylmalonyl-CoA pathway and the methylaspartate cycle.
